Pathway: Histidine metabolism - Alkalicella caledoniensis
KEGG pathway acae00340
Organism: Alkalicella caledoniensis (Prokaryotes > Bacteria > Clostridia > Alkalicella)
Projected from a reference pathway through KEGG orthologs, so not all of it need apply to this organism.
Class: Metabolism > Amino acid metabolism

Histidine degradation, histidine => N-formiminoglutamate => glutamate (module M00045, complete in this genome):
(1) L-Histidine => Urocanate. L-Histidine <=> Urocanate + Ammonia (R01168, EC 4.3.1.3). Catalysed by histidine ammonia-lyase: hutH (HYG86_08735).
(2) Urocanate => 4-Imidazolone-5-propanoate. 4-Imidazolone-5-propanoate <=> Urocanate + H2O (R02914, EC 4.2.1.49). Catalysed by urocanate hydratase: HYG86_08730.
(3) 4-Imidazolone-5-propanoate => N-Formimino-L-glutamate. 4-Imidazolone-5-propanoate + H2O <=> N-Formimino-L-glutamate (R02288, EC 3.5.2.7). Catalysed by imidazolonepropionase: HYG86_08720.
(4) N-Formimino-L-glutamate => N-Formyl-L-glutamate. Reaction R02286. No gene is listed for this step.
(5) N-Formyl-L-glutamate => L-Glutamate. Reaction R00525. No gene is listed for this step.
- Alternative to steps 4-5: N-Formimino-L-glutamate <=> L-Glutamate. 5-Formiminotetrahydrofolate + L-Glutamate <=> Tetrahydrofolate + N-Formimino-L-glutamate (R02287, EC 2.1.2.5). Catalysed by glutamate formiminotransferase / 5-formyltetrahydrofolate cyclo-ligase: ftcD (HYG86_08725).

Further reactions:
- L-Histidinol phosphate => L-Histidinol. L-Histidinol phosphate + H2O <=> L-Histidinol + Orthophosphate (R03013, EC 3.1.3.15). Catalysed by histidinol-phosphatase (PHP family): HYG86_12700.

Modules complete in this genome:
- Histidine degradation, histidine => N-formiminoglutamate => glutamate (M00045)
